Organism: Neisseria arctica. Proteins placed by automatic annotation (unreviewed entries).

Member: cysteine desulfurase (EC 2.8.1.7). Genes: iscS (PL75_07395, A0A0J1C2N8)
  (sulfur carrier)-H + L-cysteine = (sulfur carrier)-SH + L-alanine [RHEA:43892]

Pathway: iron-sulfur cluster biosynthesis (cofactor biosynthesis) in Neisseria arctica.
